A KEGG organism pathway
Organism: Campylobacter vulpis (Prokaryotes > Bacteria > Campylobacterota > Campylobacter)
Genes are placed on KEGG's reference pathway by orthology. The organism may not use every step.
Only part of this genome's gene assignments is listed here.

[Reaction sequence 1]
1. Phosphatidate => CDP-diacylglycerol. CTP + Phosphatidate <=> Diphosphate + CDP-diacylglycerol (R01799, EC 2.7.7.41). Catalysed by phosphatidate cytidylyltransferase: cdsA (CVULP_0625).
2. CDP-diacylglycerol => Phosphatidylserine. CDP-diacylglycerol + L-Serine <=> CMP + Phosphatidylserine (R01800, EC 2.7.8.8). Catalysed by CDP-diacylglycerol---serine O-phosphatidyltransferase: pssA (CVULP_0523).
3. Phosphatidylserine => Phosphatidylethanolamine. Phosphatidylserine <=> Phosphatidylethanolamine + CO2 (R02055, EC 4.1.1.65). Catalysed by phosphatidylserine decarboxylase: psd (CVULP_0855).

[Further reactions]
  1,2-Diacyl-sn-glycerol => Phosphatidate. ATP + 1,2-Diacyl-sn-glycerol <=> ADP + Phosphatidate (R02240, EC 2.7.1.107). Catalysed by diacylglycerol kinase (ATP): dgkA (CVULP_0090).
  Phosphatidylcholine => 1-Acyl-sn-glycero-3-phosphocholine. Phosphatidylcholine + H2O <=> 1-Acyl-sn-glycero-3-phosphocholine + Fatty acid (R01315, EC 3.1.1.4). Catalysed by phospholipase A1/A2: pldA (CVULP_0621).
  Phosphatidylcholine => 2-Acyl-sn-glycero-3-phosphocholine. Phosphatidylcholine + H2O <=> 2-Acyl-sn-glycero-3-phosphocholine + Fatty acid (R01316, EC 3.1.1.32). Catalysed by phospholipase A1/A2: pldA.
  sn-Glycerol 3-phosphate <=> Glycerone phosphate. sn-Glycerol 3-phosphate + NAD+ <=> Glycerone phosphate + NADH + H+ (R00842, EC 1.1.1.94). Catalysed by glycerol-3-phosphate dehydrogenase (NAD(P)+): gpsA (CVULP_0160).
  sn-Glycerol 3-phosphate <=> Glycerone phosphate. sn-Glycerol 3-phosphate + NADP+ <=> Glycerone phosphate + NADPH + H+ (R00844, EC 1.1.1.94). Catalysed by glycerol-3-phosphate dehydrogenase (NAD(P)+): gpsA.
  sn-Glycerol 3-phosphate => 1-Acyl-sn-glycerol 3-phosphate. Acyl phosphate + sn-Glycerol 3-phosphate <=> 1-Acyl-sn-glycerol 3-phosphate + Orthophosphate (R12241, EC 2.3.1.275). Catalysed by acyl phosphate:glycerol-3-phosphate acyltransferase: plsY (CVULP_0979).
  Phosphatidylserine => 2-Acyl-sn-glycero-3-phosphoserine. Phosphatidylserine + H2O <=> 2-Acyl-sn-glycero-3-phosphoserine + Fatty acid (R04034, EC 3.1.1.32). Catalysed by phospholipase A1/A2: pldA.
  Phosphatidylethanolamine => 1-Acyl-sn-glycero-3-phosphoethanolamine. Phosphatidylethanolamine + H2O <=> 1-Acyl-sn-glycero-3-phosphoethanolamine + Fatty acid (R02053, EC 3.1.1.4). Catalysed by phospholipase A1/A2: pldA.
  Phosphatidylethanolamine => 2-Acyl-sn-glycero-3-phosphoethanolamine. Phosphatidylethanolamine + H2O <=> 2-Acyl-sn-glycero-3-phosphoethanolamine + Fatty acid (R02054, EC 3.1.1.32). Catalysed by phospholipase A1/A2: pldA.
  CDP-diacylglycerol => Phosphatidylglycerophosphate. CDP-diacylglycerol + sn-Glycerol 3-phosphate <=> CMP + Phosphatidylglycerophosphate (R01801, EC 2.7.8.5). Catalysed by CDP-diacylglycerol---glycerol-3-phosphate 3-phosphatidyltransferase: pgsA (CVULP_1240).
  Phosphatidylglycerophosphate => Phosphatidylglycerol. Phosphatidylglycerophosphate + H2O <=> Phosphatidylglycerol + Orthophosphate (R02029, EC 3.1.3.27). Catalysed by phosphatidylglycerophosphatase A: pgpA (CVULP_1317).

The pathway described above: Glycerophospholipid metabolism - Campylobacter vulpis
KEGG pathway cvu00564
Class: Metabolism > Lipid metabolism

[Modules complete in this genome]
  Phosphatidylethanolamine (PE) biosynthesis, PA => PS => PE (M00093)
